# Valine, leucine and isoleucine biosynthesis - Uruburuella testudinis
KEGG pathway ute00290
Organism: Uruburuella testudinis (Prokaryotes > Bacteria > Betaproteobacteria > Uruburuella)
Projected from a reference pathway through KEGG orthologs, so not all of it need apply to this organism.
Only part of this genome's gene assignments is listed here.
Class: Metabolism > Amino acid metabolism

Valine/isoleucine biosynthesis, pyruvate => valine / 2-oxobutanoate => isoleucine (module M00019, complete in this genome):
1. Pyruvate => (S)-2-Acetolactate. (S)-2-Acetolactate + CO2 <=> 2 Pyruvate (R00226, EC 2.2.1.6). Catalysed by acetolactate synthase I/II/III large subunit: ilvB (LVJ83_09580); acetolactate synthase I/III small subunit: ilvN (LVJ83_09575).
2. (S)-2-Acetolactate <=> 3-Hydroxy-3-methyl-2-oxobutanoic acid (R05071, EC 1.1.1.86). Catalysed by ketol-acid reductoisomerase: ilvC (LVJ83_09565).
3. 3-Hydroxy-3-methyl-2-oxobutanoic acid <=> (R)-2,3-Dihydroxy-3-methylbutanoate. (R)-2,3-Dihydroxy-3-methylbutanoate + NADP+ <=> 3-Hydroxy-3-methyl-2-oxobutanoic acid + NADPH + H+ (R04440, EC 1.1.1.86). Catalysed by ketol-acid reductoisomerase: ilvC.
- Alternative to steps 2-3: (S)-2-Acetolactate => (R)-2,3-Dihydroxy-3-methylbutanoate. (R)-2,3-Dihydroxy-3-methylbutanoate + NADP+ <=> (S)-2-Acetolactate + NADPH + H+ (R04439, EC 1.1.1.86). Catalysed by ketol-acid reductoisomerase: ilvC.
4. (R)-2,3-Dihydroxy-3-methylbutanoate => 3-Methyl-2-oxobutanoic acid. (R)-2,3-Dihydroxy-3-methylbutanoate <=> 3-Methyl-2-oxobutanoic acid + H2O (R04441, EC 4.2.1.9). Catalysed by dihydroxy-acid dehydratase: ilvD (LVJ83_05345).
5. 3-Methyl-2-oxobutanoic acid => L-Valine. L-Valine + 2-Oxoglutarate <=> 3-Methyl-2-oxobutanoic acid + L-Glutamate (R01214, EC 2.6.1.42). Catalysed by branched-chain amino acid aminotransferase: LVJ83_05490.
6. New starting compound: 2-Oxobutanoate => (S)-2-Aceto-2-hydroxybutanoate. Pyruvate + 2-Oxobutanoate <=> (S)-2-Aceto-2-hydroxybutanoate + CO2 (R08648, EC 2.2.1.6). Catalysed by acetolactate synthase I/II/III large subunit: ilvB; acetolactate synthase I/III small subunit: ilvN.
7. (S)-2-Aceto-2-hydroxybutanoate <=> (R)-3-Hydroxy-3-methyl-2-oxopentanoate (R05069, EC 1.1.1.86). Catalysed by ketol-acid reductoisomerase: ilvC.
8. (R)-3-Hydroxy-3-methyl-2-oxopentanoate <=> (R)-2,3-Dihydroxy-3-methylpentanoate. (R)-2,3-Dihydroxy-3-methylpentanoate + NADP+ <=> (R)-3-Hydroxy-3-methyl-2-oxopentanoate + NADPH + H+ (R05068, EC 1.1.1.86). Catalysed by ketol-acid reductoisomerase: ilvC.
9. (R)-2,3-Dihydroxy-3-methylpentanoate => (S)-3-Methyl-2-oxopentanoic acid. (R)-2,3-Dihydroxy-3-methylpentanoate <=> (S)-3-Methyl-2-oxopentanoic acid + H2O (R05070, EC 4.2.1.9). Catalysed by dihydroxy-acid dehydratase: ilvD.
10. (S)-3-Methyl-2-oxopentanoic acid => L-Isoleucine. L-Isoleucine + 2-Oxoglutarate <=> (S)-3-Methyl-2-oxopentanoic acid + L-Glutamate (R02199, EC 2.6.1.42). Catalysed by branched-chain amino acid aminotransferase: LVJ83_05490.

Leucine biosynthesis, 2-oxoisovalerate => 2-oxoisocaproate (module M00432, complete in this genome):
1. 3-Methyl-2-oxobutanoic acid + Acetyl-CoA => alpha-Isopropylmalate. alpha-Isopropylmalate + CoA <=> Acetyl-CoA + 3-Methyl-2-oxobutanoic acid + H2O (R01213, EC 2.3.3.13). Catalysed by 2-isopropylmalate synthase: LVJ83_03585.
2. alpha-Isopropylmalate <=> (2R,3S)-3-Isopropylmalate. alpha-Isopropylmalate <=> 2-Isopropylmaleate + H2O (R03968, EC 4.2.1.33). Catalysed by 3-isopropylmalate/(R)-2-methylmalate dehydratase large subunit: leuC (LVJ83_09020); 3-isopropylmalate/(R)-2-methylmalate dehydratase small subunit: leuD (LVJ83_09035). Then: (2R,3S)-3-Isopropylmalate <=> 2-Isopropylmaleate + H2O (R04001, EC 4.2.1.33). Catalysed by 3-isopropylmalate/(R)-2-methylmalate dehydratase large subunit: leuC; 3-isopropylmalate/(R)-2-methylmalate dehydratase small subunit: leuD.
3. (2R,3S)-3-Isopropylmalate => 4-Methyl-2-oxopentanoate. (2R,3S)-3-Isopropylmalate + NAD+ <=> (2S)-2-Isopropyl-3-oxosuccinate + NADH + H+ (R04426, EC 1.1.1.85). Catalysed by 3-isopropylmalate dehydrogenase: leuB (LVJ83_09050). Then: 4-Methyl-2-oxopentanoate + CO2 <=> (2S)-2-Isopropyl-3-oxosuccinate (R01652). Non-enzymatic.

Isoleucine biosynthesis, pyruvate => 2-oxobutanoate (module M00535, partly present):
1. Pyruvate => (R)-2-Methylmalate. Reaction R07399.
2. (R)-2-Methylmalate => 2-Methylmaleate. (R)-2-Methylmalate <=> 2-Methylmaleate + H2O (R03896, EC 4.2.1.35). Catalysed by 3-isopropylmalate/(R)-2-methylmalate dehydratase large subunit: leuC; 3-isopropylmalate/(R)-2-methylmalate dehydratase small subunit: leuD.
3. 2-Methylmaleate => D-erythro-3-Methylmalate. 2-Methylmaleate + H2O <=> D-erythro-3-Methylmalate (R03898, EC 4.2.1.35). Catalysed by 3-isopropylmalate/(R)-2-methylmalate dehydratase large subunit: leuC; 3-isopropylmalate/(R)-2-methylmalate dehydratase small subunit: leuD.
4. D-erythro-3-Methylmalate => 2-Oxobutanoate. 2-Oxobutanoate + CO2 + NADH + H+ <=> D-erythro-3-Methylmalate + NAD+ (R00994, EC 1.1.1.85). Catalysed by 3-isopropylmalate dehydrogenase: leuB.

Further reactions:
- L-Threonine => 2-Oxobutanoate. L-Threonine <=> 2-Oxobutanoate + Ammonia (R00996, EC 4.3.1.19). Catalysed by threonine dehydratase: ilvA (LVJ83_08700).
- L-Leucine <=> 4-Methyl-2-oxopentanoate. L-Leucine + 2-Oxoglutarate <=> 4-Methyl-2-oxopentanoate + L-Glutamate (R01090, EC 2.6.1.42). Catalysed by branched-chain amino acid aminotransferase: LVJ83_05490.

Modules complete in this genome:
- Valine/isoleucine biosynthesis, pyruvate => valine / 2-oxobutanoate => isoleucine (M00019)
- Isoleucine biosynthesis, threonine => 2-oxobutanoate => isoleucine (M00570)
- Leucine biosynthesis, 2-oxoisovalerate => 2-oxoisocaproate (M00432)
